Organism: Erigeron canadensis
Source: MapMan bin assignment (PLAZA 5.0)

Genes assigned to this bin (1):
- ECA238G0742

MapMan bin: Carbohydrate metabolism > starch metabolism > degradation > hydrolysis and phosphorolysis > plastidial glucanotransferase (DPE1)
Identifier: 3.2.3.3.3
Parent bin: Carbohydrate metabolism > starch metabolism > degradation > hydrolysis and phosphorolysis
